AGORA2 Leptotrichia shahii DSM 19757: Cholesterol metabolism
Organism: Leptotrichia shahii DSM 19757
3 reactions and 2 genes.
Reactions are grouped by the subsystem they have in other AGORA2 strains.

- Dimethylallyl diphosphate + Isopentenyl diphosphate => Geranyl diphosphate + Diphosphate in the cytoplasm. Dimethylallyltranstransferase (EC 2.5.1.1), encoded by B031_RS0108105 and unknown genes.
- Geranyl diphosphate + Isopentenyl diphosphate => Farnesyl diphosphate + Diphosphate in the cytoplasm. Geranyltranstransferase (EC 2.5.1.10), encoded by unknown genes and B031_RS0108105.
- Farnesyl diphosphate + Isopentenyl diphosphate => Diphosphate + trans,trans,cis-Geranylgeranyl diphosphate in the cytoplasm. Farnesyltranstransferase (Trans, Trans, Cis-Geranylgeranyl Diphosphate-Generating) (EC 2.5.1.-), encoded by B031_RS0104395.